L-phenylalanine biosynthesis in Sphingobium algorifonticola

Class: Amino-acid biosynthesis. Proteins placed by automatic annotation (unreviewed entries).

Sub-pathway: phenylpyruvate from prephenate
Step 1 of 1: prephenate dehydratase (EC 4.2.1.51). Genes: ENE74_05750 (A0A437J8S5)
  prephenate + H(+) = 3-phenylpyruvate + CO2 + H2O [RHEA:21648]
